Dimethylallyl diphosphate biosynthesis in Gordonia jinghuaiqii

Class: Isoprenoid biosynthesis. Proteins placed by automatic annotation (unreviewed entries).

Sub-pathway: dimethylallyl diphosphate from (2E)-4-hydroxy-3-methylbutenyl diphosphate
Step 1 of 1: 4-hydroxy-3-methylbut-2-enyl diphosphate reductase (EC 1.17.7.4). Genes: ispH (H1R19_08085, A0A7D7LYT8)
  isopentenyl diphosphate + 2 oxidized [2Fe-2S]-[ferredoxin] + H2O = (2E)-4-hydroxy-3-methylbut-2-enyl diphosphate + 2 reduced [2Fe-2S]-[ferredoxin] + 2 H(+) [RHEA:24488]
  dimethylallyl diphosphate + 2 oxidized [2Fe-2S]-[ferredoxin] + H2O = (2E)-4-hydroxy-3-methylbut-2-enyl diphosphate + 2 reduced [2Fe-2S]-[ferredoxin] + 2 H(+) [RHEA:24825]

Sub-pathway: dimethylallyl diphosphate from isopentenyl diphosphate
Step 1 of 1: isopentenyl-diphosphate Delta-isomerase (EC 5.3.3.2). Genes: idi (H1R19_21625, A0A7D7QXL2)
  isopentenyl diphosphate = dimethylallyl diphosphate [RHEA:23284]
